tetrahydrofolate biosynthesis

Organism: Solanum tuberosum
Source: PotatoCyc_SGN Gramene table (computationally predicted pathway/genome database)
The source copy stores no step order; order and directions below are inferred from shared metabolites.

Reaction steps:
1. a 7,8-dihydrofolate + NADPH + H+ => a tetrahydrofolate + NADP+ (EC 1.5.1.3; DIHYDROFOLATEREDUCT-RXN)
   enzyme: DIHYDROFOLATE REDUCTASE, encoded by SGNU275581, SGNU273067, SGNU297064, SGNU293634
   enzyme: DIHYDROFOLATE REDUCTASE-THYMIDYLATE SYNTHASE, encoded by SGNU276085
2. an N10-formyltetrahydrofolate + N1-(5-phospho-β-D-ribosyl)glycinamide => a tetrahydrofolate + N2-formyl-N1-(5-phospho-β-D-ribosyl)glycinamide + H+ (EC 2.1.2.2; GART-RXN)
   enzyme: PHOSPHORIBOSYLGLYCINAMIDE FORMYLTRANSFERASE, encoded by SGNU281135, SGNU294264
3. D-erythro-7,8-dihydroneopterin => glycolaldehyde + 6-(hydroxymethyl)-7,8-dihydropterin (EC 4.1.2.25; H2NEOPTERINALDOL-RXN)
   enzyme: DIHYDRONEOPTERIN ALDOLASE, encoded by SGNU277681
4. (7,8-dihydropterin-6-yl)methyl diphosphate + 4-aminobenzoate => 7,8-dihydropteroate + diphosphate (EC 2.5.1.15; H2PTEROATESYNTH-RXN)
   enzyme: DIHYDROPTEROATE SYNTHASE, encoded by SGNU290943

Genes (9): SGNU275581, SGNU273067, SGNU297064, SGNU293634, SGNU276085, SGNU281135, SGNU294264, SGNU277681, SGNU290943

Identifier: FOLSYN-PWY
Pathway class: Folate Biosynthesis
Linked pathways: 5,6,7,8-tetrahydrofolate -> folate transformations I -> folate polyglutamylation I
Evidence in the reference record: computational
